Organism: Polycladomyces abyssicola. Proteins placed by automatic annotation (unreviewed entries).

Sub-pathway: L-homoserine from L-aspartate
Step 1 of 3: aspartate kinase (EC 2.7.2.4). Genes: dapG (JIR001_18230, A0A8D5UF42), JIR001_09490 (A0A8D5ZNA2)
  L-aspartate + ATP = 4-phospho-L-aspartate + ADP [RHEA:23776]
Step 2 of 3: aspartate-semialdehyde dehydrogenase (EC 1.2.1.11). Genes: asd (JIR001_18240, A0A8D5UGI2)
  L-aspartate 4-semialdehyde + phosphate + NADP(+) = 4-phospho-L-aspartate + NADPH + H(+) [RHEA:24284]
Step 3 of 3: homoserine dehydrogenase (EC 1.1.1.3). Genes: JIR001_25810 (A0A8D5UHG6)
  L-homoserine + NADP(+) = L-aspartate 4-semialdehyde + NADPH + H(+) [RHEA:15761]

Sub-pathway: L-methionine from L-homocysteine (MetH route)
Step 1 of 1: methionine synthase (EC 2.1.1.13). Genes: JIR001_28430 (A0A8D5UGZ0)
  (6S)-5-methyl-5,6,7,8-tetrahydrofolate + L-homocysteine = (6S)-5,6,7,8-tetrahydrofolate + L-methionine [RHEA:11172]

Sub-pathway: O-acetyl-L-homoserine from L-homoserine
Step 1 of 1: homoserine O-acetyltransferase (EC 2.3.1.31). Genes: metX (JIR001_09540, A0A8D5UET5)
  L-homoserine + acetyl-CoA = O-acetyl-L-homoserine + CoA [RHEA:13701]

Pathway: L-methionine biosynthesis via de novo pathway (amino-acid biosynthesis) in Polycladomyces abyssicola.
